Pathway: Steroid biosynthesis - Cylindrospermum stagnale
KEGG pathway csg00100
Organism: Cylindrospermum stagnale (Prokaryotes > Bacteria > Cyanobacteriota > Cylindrospermum)
Genes are placed on KEGG's reference pathway by orthology. The organism may not use every step.
Class: Metabolism > Lipid metabolism

Reactions
* trans,trans-Farnesyl diphosphate => Presqualene diphosphate. 2 trans,trans-Farnesyl diphosphate <=> Diphosphate + Presqualene diphosphate (R00702, EC 2.5.1.21). Catalysed by farnesyl-diphosphate farnesyltransferase: Cylst_2356.
* Presqualene diphosphate => Squalene. Presqualene diphosphate + NADPH + H+ <=> Diphosphate + Squalene + NADP+ (R02872, EC 2.5.1.21). Catalysed by farnesyl-diphosphate farnesyltransferase: Cylst_2356.
